Cholesterol biosynthesis I

Organism: Leersia perrieri
Source: Plant Reactome R-LPE-1119559; GO: obsolete cholesterol biosynthetic process via lathosterol (GO:0033490)

Inferred computationally, by protein orthology, from the curated rice pathway; names of forms and residue numbers follow that pathway's proteins.

Parent pathway: Fatty acid and lipid metabolism

Steps, following the curated links (steps without a link are placed after those that make their inputs):

Step 1: 4,4-dimethyl-5alpha-cholesta-8,24-dien-3-beta-ol+NAD(P)H+O2->4alpha-hydroxymethyl-4beta-methyl-5alpha-cholesta-8,24-dien-3beta-ol+NAD(P)++H2O
Reaction: 4,4-dimethyl-5alpha-cholesta-8,24-dien-3-beta-ol + NAD(P)H + O2 => 4alpha-hydroxymethyl-4beta-methyl-5alpha-cholesta-8,24-dien-3beta-ol + NAD(P)+ + H2O
Takes place in: cytosol
Where:
  NAD(P)H = any of NADH, NADPH
  NAD(P)+ = any of NAD+, NADP+
Next: step 2

Step 2: 4alpha-hydroxymethyl-4beta-methyl-5alpha-cholesta-8,24-dien-3beta-ol+NAD(P)H+O2->4alpha-formyl-4beta-methyl-5alpha-cholesta-8,24-dien-3beta-ol+NAD(P)++H2O
Reaction: 4alpha-hydroxymethyl-4beta-methyl-5alpha-cholesta-8,24-dien-3beta-ol + O2 + NAD(P)H => 4alpha-formyl-4beta-methyl-5alpha-cholesta-8,24-dien-3beta-ol + NAD(P)+ + 2 H2O
Takes place in: cytosol
Next: step 3

Step 3: 4alpha-formyl-4beta-methyl-5alpha-cholesta-8,24-dien-3beta-ol+NAD(P)H+O2->4alpha-carboxy-4beta-methyl-5alpha-cholesta-8,24-dien-3beta-ol+NAD(P)++H2O
Reaction: 4alpha-formyl-4beta-methyl-5alpha-cholesta-8,24-dien-3beta-ol + NAD(P)H + O2 => 4alpha-carboxy-4beta-methyl-5alpha-cholesta-8,24-dien-3beta-ol + NAD(P)+ + H2O
Takes place in: cytosol
Catalysed by: LPERR11G20500, C-4 methylsterol oxidase activity (EC 1.14.18.9)

Step 4: 4-alpha-methyl zymosterol+NAD(P)H+O2->4alpha-hydroxymethyl-5alpha-cholesta-8,24-dien-3beta-ol+NAD(P)++H2O
Reaction: 4-alpha-methyl zymosterol + NAD(P)H + O2 => 4alpha-hydroxymethyl-5alpha-cholesta-8,24-dien-3beta-ol + NAD(P)+ + H2O
Takes place in: cytosol
Next: step 5

Step 5: 4alpha-hydroxymethyl-5alpha-cholesta-8,24-dien-3beta-ol+NAD(P)H+O2->4alpha-formyl-5alpha-cholesta-8,24-dien-3beta-ol+NAD(P)++H2O
Reaction: 4alpha-hydroxymethyl-5alpha-cholesta-8,24-dien-3beta-ol + NAD(P)H + O2 => 4alpha-formyl-5alpha-cholesta-8,24-dien-3beta-ol + NAD(P)+ + 2 H2O
Takes place in: cytosol
Next: step 6

Step 6: 4alpha-formyl-5alpha-cholesta-8,24-dien-3beta-ol+NAD(P)H+O2->4alpha-carboxy-5alpha-cholesta-8,24-dien-3beta-ol+NAD(P)++H2O
Reaction: 4alpha-formyl-5alpha-cholesta-8,24-dien-3beta-ol + NAD(P)H + O2 => 4alpha-carboxy-5alpha-cholesta-8,24-dien-3beta-ol + NAD(P)+ + H2O
Takes place in: cytosol

Step 7: Farnesyl-diphosphate farnesyltransferase
Reaction: FAPP => PPi + PSQPP
Takes place in: cytosol
Catalysed by: Squalene synthase, obsolete farnesyl-diphosphate farnesyltransferase activity (EC 2.5.1.21)
Where:
  FAPP = 2-trans,6-trans-farnesyl diphosphate(3-)
  PSQPP = presqualene diphosphate
  Squalene synthase = any of LPERR07G05630, LPERR03G32130
Next: step 8

Step 8: presqualene diphosphate+NAD(P)H->squalene+NAD(P)++diphosphate
Reaction: PSQPP + NAD(P)H => SQNE + NAD(P)+ + PPi
Takes place in: cytosol
Catalysed by: Squalene synthase, obsolete farnesyl-diphosphate farnesyltransferase activity (EC 2.5.1.21)
Where:
  SQNE = squalene

Step 9: zymosterol->5alpha-cholesta-7,24-dien-3beta-ol
Reaction: ZSOL => 5alpha-cholesta-7,24-dien-3beta-ol
Takes place in: cytosol
Catalysed by: Homologues of 3-beta-hydroxysteroid-Delta-isomerase (LOC_OS01G01369.1), cholestenol delta-isomerase activity (EC 5.3.3.5)
Where:
  ZSOL = zymosterol
  Homologues of 3-beta-hydroxysteroid-Delta-isomerase (LOC_OS01G01369.1) = any of LPERR01G00200, LPERR01G36290

Participating genes (5): LPERR01G00200, LPERR01G36290, LPERR03G32130, LPERR07G05630, LPERR11G20500